Organism: Gynuella sunshinyii YC6258. Proteins placed by automatic annotation (unreviewed entries).

Sub-pathway: 7,8-diaminononanoate from 8-amino-7-oxononanoate (SAM route)
Step 1 of 1: adenosylmethionine--8-amino-7-oxononanoate transaminase (EC 2.6.1.62). Genes: bioA (YC6258_05280, A0A0C5VDB2)
  (8S)-8-amino-7-oxononanoate + S-adenosyl-L-methionine = S-adenosyl-4-methylsulfanyl-2-oxobutanoate + (7R,8S)-7,8-diammoniononanoate [RHEA:16861]

Sub-pathway: biotin from 7,8-diaminononanoate
Step 1 of 2: dethiobiotin synthase (EC 6.3.3.3). Genes: bioD (YC6258_05279, A0A0C5W3W7)
  (7R,8S)-7,8-diammoniononanoate + CO2 + ATP = (4R,5S)-dethiobiotin + ADP + phosphate + 3 H(+) [RHEA:15805]
  (7R,8S)-8-amino-7-(carboxyamino)nonanoate + ATP = (4R,5S)-dethiobiotin + ADP + phosphate + H(+) [RHEA:63684]
Step 2 of 2: biotin synthase (EC 2.8.1.6). Genes: bioB (YC6258_00784, A0A0C5VRF7)
  (4R,5S)-dethiobiotin + (sulfur carrier)-SH + 2 reduced [2Fe-2S]-[ferredoxin] + 2 S-adenosyl-L-methionine = (sulfur carrier)-H + biotin + 2 5'-deoxyadenosine + 2 L-methionine + 2 oxidized [2Fe-2S]-[ferredoxin] [RHEA:22060]

Pathway: biotin biosynthesis (cofactor biosynthesis) in Gynuella sunshinyii YC6258.
